Glycosylphosphatidylinositol-anchor biosynthesis in Microbacterium enclense

Class: Glycolipid biosynthesis. Proteins placed by automatic annotation (unreviewed entries).

Other members. Genes: SAMN05216418_1972 (A0A1G6KGS4)
